A KEGG organism pathway
Organism: Citrobacter werkmanii (Prokaryotes > Bacteria > Enterobacteria > Citrobacter)
Projected from a reference pathway through KEGG orthologs, so not all of it need apply to this organism.

Reactions:
- 3-Chloro-2-methyldienelactone => 3-Chloro-2-methylmaleylacetate. 3-Chloro-2-methyldienelactone + H2O <=> 3-Chloro-2-methylmaleylacetate (R09220, EC 3.1.1.45). Catalysed by carboxymethylenebutenolidase: CO701_21615.
- 2-Chloro-5-methyl-cis-dienelactone => 2-Chloro-5-methylmaleylacetate. 2-Chloro-5-methyl-cis-dienelactone + H2O <=> 2-Chloro-5-methylmaleylacetate (R09222, EC 3.1.1.45). Catalysed by carboxymethylenebutenolidase: CO701_21615.

This pathway is Toluene degradation - Citrobacter werkmanii.
KEGG pathway cwe00623
Class: Metabolism > Xenobiotics biodegradation and metabolism
